Organism: Stieleria maiorica. Proteins placed by automatic annotation (unreviewed entries).

Sub-pathway: (R)-pantoate from 3-methyl-2-oxobutanoate
Step 1 of 2: 3-methyl-2-oxobutanoate hydroxymethyltransferase (EC 2.1.2.11). Genes: panB_2 (Mal15_58950, A0A5B9MLF5)
  (6R)-5,10-methylene-5,6,7,8-tetrahydrofolate + 3-methyl-2-oxobutanoate + H2O = 2-dehydropantoate + (6S)-5,6,7,8-tetrahydrofolate [RHEA:11824]
Step 2 of 2: 2-dehydropantoate 2-reductase (EC 1.1.1.169). Genes: panE (Mal15_40220, A0A5B9MK04)
  (R)-pantoate + NADP(+) = 2-dehydropantoate + NADPH + H(+) [RHEA:16233]

Sub-pathway: (R)-pantothenate from (R)-pantoate and beta-alanine
Step 1 of 1: pantoate--beta-alanine ligase (AMP-forming) (EC 6.3.2.1). Genes: panC (Mal15_29220, A0A5B9MH34)
  (R)-pantoate + beta-alanine + ATP = (R)-pantothenate + AMP + diphosphate + H(+) [RHEA:10912]

Pathway: (R)-pantothenate biosynthesis (cofactor biosynthesis) in Stieleria maiorica.
